A KEGG organism pathway
Organism: Pigmentiphaga sp. H8 (Prokaryotes > Bacteria > Betaproteobacteria > Pigmentiphaga)
Derived from the reference map by orthology, which does not show that the pathway is active here.

[Reaction sequence 1 (genes listed for only part of it)]
(1) D-Erythrose 4-phosphate <=> 4-Phospho-D-erythronate. Reaction R01825. No gene is listed for this step.
(2) 4-Phospho-D-erythronate <=> 2-Oxo-3-hydroxy-4-phosphobutanoate. Reaction R04210. No gene is listed for this step.
(3) 2-Oxo-3-hydroxy-4-phosphobutanoate <=> O-Phospho-4-hydroxy-L-threonine. O-Phospho-4-hydroxy-L-threonine + 2-Oxoglutarate <=> 2-Oxo-3-hydroxy-4-phosphobutanoate + L-Glutamate (R05085, EC 2.6.1.52). Catalysed by phosphoserine aminotransferase: serC (EGT29_08730).
(4) O-Phospho-4-hydroxy-L-threonine => 2-Amino-3-oxo-4-phosphonooxybutyrate. O-Phospho-4-hydroxy-L-threonine + NAD+ <=> 2-Amino-3-oxo-4-phosphonooxybutyrate + NADH + H+ (R05681, EC 1.1.1.262). Catalysed by 4-hydroxythreonine-4-phosphate dehydrogenase: pdxA (EGT29_20550), EGT29_26805.
(5) 2-Amino-3-oxo-4-phosphonooxybutyrate => 3-Amino-2-oxopropyl phosphate. 2-Amino-3-oxo-4-phosphonooxybutyrate <=> 3-Amino-2-oxopropyl phosphate + CO2 (R07406, EC 1.1.1.262). Catalysed by 4-hydroxythreonine-4-phosphate dehydrogenase: pdxA, EGT29_26805.
(6) 3-Amino-2-oxopropyl phosphate => Pyridoxine phosphate. 3-Amino-2-oxopropyl phosphate + 1-Deoxy-D-xylulose 5-phosphate <=> Pyridoxine phosphate + Orthophosphate + 2 H2O (R05838, EC 2.6.99.2). Catalysed by pyridoxine 5-phosphate synthase: EGT29_15795.
(7) Pyridoxine phosphate => Pyridoxal phosphate. Pyridoxine phosphate + Oxygen <=> Hydrogen peroxide + Pyridoxal phosphate (R00278, EC 1.4.3.5). Catalysed by pyridoxamine 5'-phosphate oxidase: pdxH (EGT29_21720).

[Further reactions]
  O-Phospho-4-hydroxy-L-threonine => 4-Hydroxy-L-threonine. O-Phospho-4-hydroxy-L-threonine + H2O <=> 4-Hydroxy-L-threonine + Orthophosphate (R05086, EC 4.2.3.1). Catalysed by threonine synthase: EGT29_15390.
  Pyridoxine <=> Pyridoxal. Pyridoxine + NADP+ <=> Pyridoxal + NADPH + H+ (R01708, EC 1.1.1.65). Catalysed by pyridoxine 4-dehydrogenase: EGT29_14415.
  Pyridoxal => Pyridoxal phosphate. ATP + Pyridoxal <=> ADP + Pyridoxal phosphate (R00174, EC 2.7.1.35). Catalysed by pyridoxine kinase: EGT29_06780.
  4-Pyridoxate => 2-Methyl-3-hydroxy-5-formylpyridine-4-carboxylate. 4-Pyridoxate + Acceptor <=> 2-Methyl-3-hydroxy-5-formylpyridine-4-carboxylate + Reduced acceptor (R02993, EC 1.1.99.42). Catalysed by 4-pyridoxate dehydrogenase: EGT29_03170.
  Pyridoxine <=> Pyridoxal. Pyridoxine + Oxygen <=> Pyridoxal + Hydrogen peroxide (R01711, EC 1.4.3.5). Catalysed by pyridoxamine 5'-phosphate oxidase: pdxH.
  Pyridoxine => Pyridoxine phosphate. ATP + Pyridoxine <=> ADP + Pyridoxine phosphate (R01909, EC 2.7.1.35). Catalysed by pyridoxine kinase: EGT29_06780.
  Pyridoxamine phosphate => Pyridoxal phosphate. Pyridoxamine phosphate + H2O + Oxygen <=> Pyridoxal phosphate + Ammonia + Hydrogen peroxide (R00277, EC 1.4.3.5). Catalysed by pyridoxamine 5'-phosphate oxidase: pdxH.
  Pyridoxamine <=> Pyridoxal. Pyridoxamine + H2O + Oxygen <=> Pyridoxal + Ammonia + Hydrogen peroxide (R01710, EC 1.4.3.5). Catalysed by pyridoxamine 5'-phosphate oxidase: pdxH.
  Pyridoxamine => Pyridoxamine phosphate. ATP + Pyridoxamine <=> ADP + Pyridoxamine phosphate (R02493, EC 2.7.1.35). Catalysed by pyridoxine kinase: EGT29_06780.

This pathway is Vitamin B6 metabolism - Pigmentiphaga sp. H8.
KEGG pathway pig00750
Class: Metabolism > Metabolism of cofactors and vitamins
